Lipid IV(A) biosynthesis in Pseudothauera rhizosphaerae

Class: Glycolipid biosynthesis. Proteins placed by automatic annotation (unreviewed entries).

Sub-pathway: lipid IV(A) from (3R)-3-hydroxytetradecanoyl-[acyl-carrier-protein] and UDP-N-acetyl-alpha-D-glucosamine
Step 1 of 6: acyl-[acyl-carrier-protein]--UDP-N-acetylglucosamine O-acyltransferase (EC 2.3.1.129). Genes: lpxA (E6O51_05300, A0A4S4AVA2)
  a (3R)-hydroxyacyl-[ACP] + UDP-N-acetyl-alpha-D-glucosamine = a UDP-3-O-[(3R)-3-hydroxyacyl]-N-acetyl-alpha-D-glucosamine + holo-[ACP] [RHEA:67812]
Step 2 of 6: UDP-3-O-acyl-N-acetylglucosamine deacetylase (EC 3.5.1.108). Genes: lpxC (E6O51_10170, A0A4S4ANL9)
  a UDP-3-O-[(3R)-3-hydroxyacyl]-N-acetyl-alpha-D-glucosamine + H2O = a UDP-3-O-[(3R)-3-hydroxyacyl]-alpha-D-glucosamine + acetate [RHEA:67816]
Step 4 of 6: UDP-2,3-diacylglucosamine diphosphatase (EC 3.6.1.54). Genes: lpxH (E6O51_05940, A0A4S4AS25)
  UDP-2-N,3-O-bis[(3R)-3-hydroxytetradecanoyl]-alpha-D-glucosamine + H2O = 2-N,3-O-bis[(3R)-3-hydroxytetradecanoyl]-alpha-D-glucosaminyl 1-phosphate + UMP + 2 H(+) [RHEA:25213]
Step 6 of 6: tetraacyldisaccharide 4'-kinase (EC 2.7.1.130). Genes: lpxK (E6O51_05515, A0A4V3WBK0)
  a lipid A disaccharide + ATP = a lipid IVA + ADP + H(+) [RHEA:67840]
